EMBL GEMs Komagataeibacter hansenii ATCC 23769: 4 hydroxyphenylacetate catabolism
Organism: Komagataeibacter hansenii ATCC 23769
6 reactions and 3 genes.
The model file names no subsystems; reactions are grouped by the subsystem or pathway that their identifiers have in BiGG, VMH, KEGG or MetaCyc, so a group may be only a fragment of its pathway.

1. 5 carboxymethyl 2 hydroxymuconate delta isomerase, EC 5.3.3.10
   5-Carboxymethyl-2-hydroxymuconate → 5-Carboxy-2-oxohept-3-enedioate  (cytosol)

2. 5 carboxy 2 oxohept 3 enedioate decarboxylation
   H+ + 5-Carboxy-2-oxohept-3-enedioate → CO2 + 2-Hydroxyhepta-2-4-dienedioate  (cytosol)
   Genes: WP_003616473.1 or WP_003619784.1

3. 2hh24dd hydratase
   H2O + 2-Hydroxyhepta-2-4-dienedioate → 4-Hydroxy-2-ketopimelate  (cytosol)

4. 4h2kpi Lyase, EC 4.1.2.52
   4-Hydroxy-2-ketopimelate → Pyruvate + Succinic semialdehyde  (cytosol)

5. 4 hydroxyphenylacetate 3 monooxygenase nadh, EC 1.14.14.9
   H+ + NADH + O2 + 4-Hydroxyphenylacetate → H2O + NAD+ + 3-4-Dihydroxyphenylacetate  (cytosol)
   Genes: WP_040511883.1

6. 3 4 dihydroxyphenylacetate 2 3 dioxygenase, EC 1.13.11.15
   O2 + 3-4-Dihydroxyphenylacetate → H+ + 2-Hydroxy-5-carboxymethylmuconate-Semialdehyde  (cytosol)

Genes: WP_040511883.1, WP_003616473.1, WP_003619784.1